Organism: Homo sapiens
Evidence: text mining, prediction, high-throughput screens or automatic expansion of pathway diagrams; not curated as such by hand

Text-mined or predicted regulation:
1. CDK1 (Cyclin-dependent kinase 1) acts on [this gene product] [NetworKIN; PMID 17570479]
2. MAPK8 (Mitogen-activated protein kinase 8) acts on [this gene product] [NetworKIN; PMID 17570479]
3. ESR1 (Estrogen receptor) regulates transcription of [this gene product] [HTRIdb, PAZAR, DoRothEA confidence D; PMID 18414489]
4. ZNF263 (Zinc finger protein 263) regulates transcription of [this gene product] [PAZAR, DoRothEA confidence D; PMID 19887448]
5. Transcription factors without a cited paper, each regulates transcription of [this gene product]: ATF7, BACH1, BHLHE40, CTCFL, E2F5, E2F6, ELF1, ETV1, FOXP2, GFI1B, HMGN3, IRF2, IRF9, KDM5B, KLF1, KLF13, KLF5, KLF9, MAX, MBD2, MXI1, MYC, MYCN, MYNN, NEUROD1, NFE2L2, NR2F1, NRF1, PAX5, PRDM14, RFX1, RXRA, SMAD1, SMAD5, SP1, TFDP1, THAP1, YY1, ZBTB11, ZBTB33, ZBTB7A, ZEB1, ZHX1, ZKSCAN1, ZNF207, ZNF24, ZNF384, ZNF589, ZNF639, ZNF740 [ReMap, DoRothEA confidence D]; CTCF, HNF4A, MITF, SOX2, TFAP2C [PAZAR, DoRothEA confidence D]; E2F1, EGR1, ETS1 [PAZAR, ReMap, DoRothEA confidence B]; E2F4 [ARACNe-GTEx, PAZAR, ReMap, DoRothEA confidence B]; MAZ, TCF3 [ARACNe-GTEx, ReMap, DoRothEA confidence C]; STAT1 [HOCOMOCO, JASPAR, PAZAR, DoRothEA confidence C]
6. Phosphorylation at Ser320 by MAPK8 [KEA; PMID 17570479]
7. Phosphorylation at Thr333 by CDK1 [KEA; PMID 17570479]; MAPK8 [KEA; PMID 17570479]
8. Phosphorylation at Ser342 by CDKL5 [PhosphoNetworks]
9. Phosphorylation at Thr355 by CDKL5 [PhosphoNetworks]

Target: SSBP4
Identifier: Q9BWG4
Protein name: Single-stranded DNA-binding protein 4